Transport reactions in Haemonchus contortus (part 2 of 18)
Subsystem of Haecon_GEMv08 (haecon-GEM), a genome-scale metabolic model of Haemonchus contortus. It holds 3898 reactions and 266 genes.

189. Ursodeoxycholic acid transport via bicarbonate countertransport (MAR12306)
   HCO3- [cytosol] + ursodeoxycholate [extracellular] ⇌ HCO3- [extracellular] + ursodeoxycholate [cytosol]
   Genes: V3C99_011756 or V3C99_013539
   Evidence: PMID 25210150, 26579438

190. MAR01899
   HCO3- [cytosol] + noradrenaline [extracellular] + S-glutathionyl-2-4-dinitrobenzene [cytosol] ⇌ HCO3- [extracellular] + noradrenaline [cytosol] + S-glutathionyl-2-4-dinitrobenzene [extracellular]
   Genes: V3C99_014582
   Evidence: PMID 14579113

191. MAR06075
   glycolithocholate [extracellular] + HCO3- [cytosol] + S-glutathionyl-2-4-dinitrobenzene [cytosol] ⇌ glycolithocholate [cytosol] + HCO3- [extracellular] + S-glutathionyl-2-4-dinitrobenzene [extracellular]
   Genes: V3C99_014582
   Evidence: PMID 11076394, 11076396, 14579113

192. MAR06076
   glycolithocholate [extracellular] + HCO3- [cytosol] + S-glutathionyl-ethacrynic acid [cytosol] ⇌ glycolithocholate [cytosol] + HCO3- [extracellular] + S-glutathionyl-ethacrynic acid [extracellular]
   Genes: V3C99_014582
   Evidence: PMID 11076394, 11076396, 14579113

193. MAR06062
   glycolithocholate [extracellular] + GSH [cytosol] + HCO3- [cytosol] ⇌ glycolithocholate [cytosol] + GSH [extracellular] + HCO3- [extracellular]
   Genes: V3C99_014582
   Evidence: PMID 11076394, 11076396, 14579113

194. MAR06074
   glutathionyl-leukotriene C4 [cytosol] + glycolithocholate [extracellular] + HCO3- [cytosol] ⇌ glutathionyl-leukotriene C4 [extracellular] + glycolithocholate [cytosol] + HCO3- [extracellular]
   Genes: V3C99_014582
   Evidence: PMID 11076394, 11076396, 14579113

195. MAR06092
   glutathionyl-leukotriene C4 [cytosol] + HCO3- [cytosol] + sulfochenodeoxycholate [extracellular] ⇌ glutathionyl-leukotriene C4 [extracellular] + HCO3- [extracellular] + sulfochenodeoxycholate [cytosol]
   Genes: V3C99_014582
   Evidence: PMID 11076394, 11076396, 14579113

196. MAR06071
   glutathionyl-leukotriene C4 [cytosol] + HCO3- [cytosol] + taurolithocholate [extracellular] ⇌ glutathionyl-leukotriene C4 [extracellular] + HCO3- [extracellular] + taurolithocholate [cytosol]
   Genes: V3C99_014582
   Evidence: PMID 11076394, 11076396, 14579113

197. MAR01901
   glutathionyl-leukotriene C4 [cytosol] + HCO3- [cytosol] + serotonin [extracellular] ⇌ glutathionyl-leukotriene C4 [extracellular] + HCO3- [extracellular] + serotonin [cytosol]
   Genes: V3C99_014582
   Evidence: PMID 14579113

198. MAR06108
   bilirubin [extracellular] + glutathionyl-leukotriene C4 [cytosol] + HCO3- [cytosol] ⇌ bilirubin [cytosol] + glutathionyl-leukotriene C4 [extracellular] + HCO3- [extracellular]
   Genes: V3C99_014582
   Evidence: PMID 14579113, 11076396

199. MAR04765
   bilirubin [cytosol] ⇌ bilirubin [endoplasmic reticulum]
   Evidence: PMID 12883891, 12856180, 11023036, 1554704, 18021224, 4553030, 793184, 8725559, 8781017, 12739169

200. MAR06109
   bilirubin [extracellular] + HCO3- [cytosol] + S-glutathionyl-2-4-dinitrobenzene [cytosol] ⇌ bilirubin [cytosol] + HCO3- [extracellular] + S-glutathionyl-2-4-dinitrobenzene [extracellular]
   Genes: V3C99_014582
   Evidence: PMID 14579113, 11076396

201. MAR06095
   bilirubin [extracellular] + GSH [cytosol] + HCO3- [cytosol] ⇌ bilirubin [cytosol] + GSH [extracellular] + HCO3- [extracellular]
   Genes: V3C99_014582
   Evidence: PMID 11076394, 11076396, 14579113

202. MAR06110
   bilirubin [extracellular] + HCO3- [cytosol] + S-glutathionyl-ethacrynic acid [cytosol] ⇌ bilirubin [cytosol] + HCO3- [extracellular] + S-glutathionyl-ethacrynic acid [extracellular]
   Genes: V3C99_014582
   Evidence: PMID 14579113, 11076396

203. MAR06087
   HCO3- [cytosol] + S-glutathionyl-2-4-dinitrobenzene [cytosol] + sulfoglycolithocholate [extracellular] ⇌ HCO3- [extracellular] + S-glutathionyl-2-4-dinitrobenzene [extracellular] + sulfoglycolithocholate [cytosol]
   Genes: V3C99_014582
   Evidence: PMID 11076394, 11076396, 14579113

204. MAR06215
   GSH [cytosol] + HCO3- [cytosol] + serotonin [extracellular] ⇌ GSH [extracellular] + HCO3- [extracellular] + serotonin [cytosol]
   Genes: V3C99_014582
   Evidence: PMID 14579113

205. MAR06100
   GSH [cytosol] + HCO3- [cytosol] + reverse triiodthyronine [extracellular] ⇌ GSH [extracellular] + HCO3- [extracellular] + reverse triiodthyronine [cytosol]
   Genes: V3C99_014582
   Evidence: PMID 11076394, 11076396, 14579113

206. MAR06065
   glycoursodeoxycholate [extracellular] + GSH [cytosol] + HCO3- [cytosol] ⇌ glycoursodeoxycholate [cytosol] + GSH [extracellular] + HCO3- [extracellular]
   Genes: V3C99_014582
   Evidence: PMID 11076394, 11076396, 14579113

207. MAR06085
   glycoursodeoxycholate [extracellular] + HCO3- [cytosol] + S-glutathionyl-ethacrynic acid [cytosol] ⇌ glycoursodeoxycholate [cytosol] + HCO3- [extracellular] + S-glutathionyl-ethacrynic acid [extracellular]
   Genes: V3C99_014582
   Evidence: PMID 11076394, 11076396, 14579113

208. MAR06084
   glycoursodeoxycholate [extracellular] + HCO3- [cytosol] + S-glutathionyl-2-4-dinitrobenzene [cytosol] ⇌ glycoursodeoxycholate [cytosol] + HCO3- [extracellular] + S-glutathionyl-2-4-dinitrobenzene [extracellular]
   Genes: V3C99_014582
   Evidence: PMID 11076394, 11076396, 14579113

209. MAR06083
   glutathionyl-leukotriene C4 [cytosol] + glycoursodeoxycholate [extracellular] + HCO3- [cytosol] ⇌ glutathionyl-leukotriene C4 [extracellular] + glycoursodeoxycholate [cytosol] + HCO3- [extracellular]
   Genes: V3C99_014582
   Evidence: PMID 11076394, 11076396, 14579113

210. MAR06117
   glutathionyl-leukotriene C4 [cytosol] + HCO3- [cytosol] + reverse triiodthyronine [extracellular] ⇌ glutathionyl-leukotriene C4 [extracellular] + HCO3- [extracellular] + reverse triiodthyronine [cytosol]
   Genes: V3C99_014582
   Evidence: PMID 14579113, 11076396

211. MAR06086
   glutathionyl-leukotriene C4 [cytosol] + HCO3- [cytosol] + sulfoglycolithocholate [extracellular] ⇌ glutathionyl-leukotriene C4 [extracellular] + HCO3- [extracellular] + sulfoglycolithocholate [cytosol]
   Genes: V3C99_014582
   Evidence: PMID 11076394, 11076396, 14579113

212. MAR01898
   glutathionyl-leukotriene C4 [cytosol] + HCO3- [cytosol] + noradrenaline [extracellular] ⇌ glutathionyl-leukotriene C4 [extracellular] + HCO3- [extracellular] + noradrenaline [cytosol]
   Genes: V3C99_014582
   Evidence: PMID 14579113

213. MAR06114
   glutathionyl-leukotriene C4 [cytosol] + HCO3- [cytosol] + triiodothyronine [extracellular] ⇌ glutathionyl-leukotriene C4 [extracellular] + HCO3- [extracellular] + triiodothyronine [cytosol]
   Genes: V3C99_014582
   Evidence: PMID 14579113, 11076396

214. MAR01907
   dopamine [extracellular] + glutathionyl-leukotriene C4 [cytosol] + HCO3- [cytosol] ⇌ dopamine [cytosol] + glutathionyl-leukotriene C4 [extracellular] + HCO3- [extracellular]
   Genes: V3C99_014582
   Evidence: PMID 14579113

215. MAR06732
   dopamine [cytosol] ⇌ dopamine [extracellular]
   Genes: V3C99_005356
   Evidence: PMID 12883891

216. MAR06733
   dopamine [extracellular] + 2 Na+ [extracellular] → dopamine [cytosol] + 2 Na+ [cytosol]
   Genes: V3C99_002815

217. MAR07636
   2 ATP [cytosol] + 3 dopamine [cytosol] + 2 H2O [cytosol] → 2 ADP [cytosol] + 3 dopamine [extracellular] + 2 H+ [cytosol] + 2 Pi [cytosol]
   Genes: V3C99_017761

218. MAR09614
   dopamine [extracellular] + Na+ [extracellular] → dopamine [cytosol] + Na+ [cytosol]
   Genes: V3C99_002815

219. Secretion of Dopamine via Secretory Vesicle (ATP Driven) (MAR00334)
   ATP [cytosol] + dopamine [cytosol] + H2O [cytosol] → ADP [cytosol] + dopamine [extracellular] + H+ [cytosol] + Pi [cytosol]
   Genes: V3C99_017761
   Evidence: PMID 12827358, 15383652

220. MAR01908
   dopamine [extracellular] + HCO3- [cytosol] + S-glutathionyl-2-4-dinitrobenzene [cytosol] ⇌ dopamine [cytosol] + HCO3- [extracellular] + S-glutathionyl-2-4-dinitrobenzene [extracellular]
   Genes: V3C99_014582
   Evidence: PMID 14579113

221. MAR01909
   dopamine [extracellular] + HCO3- [cytosol] + S-glutathionyl-ethacrynic acid [cytosol] ⇌ dopamine [cytosol] + HCO3- [extracellular] + S-glutathionyl-ethacrynic acid [extracellular]
   Genes: V3C99_014582
   Evidence: PMID 14579113

222. MAR06217
   dopamine [extracellular] + GSH [cytosol] + HCO3- [cytosol] ⇌ dopamine [cytosol] + GSH [extracellular] + HCO3- [extracellular]
   Genes: V3C99_014582
   Evidence: PMID 14579113

223. MAR06067
   GSH [cytosol] + HCO3- [cytosol] + sulfotaurolithocholate [extracellular] ⇌ GSH [extracellular] + HCO3- [extracellular] + sulfotaurolithocholate [cytosol]
   Genes: V3C99_014582
   Evidence: PMID 11076394, 11076396, 14579113

224. MAR06063
   GSH [cytosol] + HCO3- [cytosol] + ursodeoxycholate [extracellular] ⇌ GSH [extracellular] + HCO3- [extracellular] + ursodeoxycholate [cytosol]
   Genes: V3C99_014582
   Evidence: PMID 11076394, 11076396, 14579113

225. MAR06064
   GSH [cytosol] + HCO3- [cytosol] + tauroursodeoxycholate [extracellular] ⇌ GSH [extracellular] + HCO3- [extracellular] + tauroursodeoxycholate [cytosol]
   Genes: V3C99_014582
   Evidence: PMID 11076394, 11076396, 14579113

226. MAR06099
   GSH [cytosol] + HCO3- [cytosol] + triiodothyronine [extracellular] ⇌ GSH [extracellular] + HCO3- [extracellular] + triiodothyronine [cytosol]
   Genes: V3C99_014582
   Evidence: PMID 11076394, 11076396, 14579113

227. MAR06102
   GSH [cytosol] + HCO3- [cytosol] + prostaglandin E2 [extracellular] ⇌ GSH [extracellular] + HCO3- [extracellular] + prostaglandin E2 [cytosol]
   Genes: V3C99_014582
   Evidence: PMID 11076394, 11076396, 14579113

228. MAR06097
   GSH [cytosol] + HCO3- [cytosol] + thyroxine [extracellular] ⇌ GSH [extracellular] + HCO3- [extracellular] + thyroxine [cytosol]
   Genes: V3C99_014582
   Evidence: PMID 11076394, 11076396, 14579113

229. MAR06214
   GSH [cytosol] + HCO3- [cytosol] + noradrenaline [extracellular] ⇌ GSH [extracellular] + HCO3- [extracellular] + noradrenaline [cytosol]
   Genes: V3C99_014582
   Evidence: PMID 14579113

230. MAR04436
   GSH [cytosol] + HCO3- [cytosol] + histamine [extracellular] ⇌ GSH [extracellular] + HCO3- [extracellular] + histamine [cytosol]
   Genes: V3C99_014582
   Evidence: PMID 14579113

231. MAR06066
   GSH [cytosol] + HCO3- [cytosol] + sulfoglycolithocholate [extracellular] ⇌ GSH [extracellular] + HCO3- [extracellular] + sulfoglycolithocholate [cytosol]
   Genes: V3C99_014582
   Evidence: PMID 11076394, 11076396, 14579113

232. MAR06061
   GSH [cytosol] + HCO3- [cytosol] + taurolithocholate [extracellular] ⇌ GSH [extracellular] + HCO3- [extracellular] + taurolithocholate [cytosol]
   Genes: V3C99_014582
   Evidence: PMID 11076394, 11076396, 14579113

233. MAR06060
   GSH [cytosol] + HCO3- [cytosol] + lithocholate [extracellular] ⇌ GSH [extracellular] + HCO3- [extracellular] + lithocholate [cytosol]
   Genes: V3C99_014582
   Evidence: PMID 11076394, 11076396, 14579113

234. MAR06216
   acetylcholine [extracellular] + GSH [cytosol] + HCO3- [cytosol] ⇌ acetylcholine [cytosol] + GSH [extracellular] + HCO3- [extracellular]
   Genes: V3C99_014582
   Evidence: PMID 14579113

235. MAR06245
   acetylcholine [cytosol] ⇌ acetylcholine [extracellular]
   Genes: V3C99_005356
   Evidence: PMID 12883891

236. MAR01905
   acetylcholine [extracellular] + HCO3- [cytosol] + S-glutathionyl-2-4-dinitrobenzene [cytosol] ⇌ acetylcholine [cytosol] + HCO3- [extracellular] + S-glutathionyl-2-4-dinitrobenzene [extracellular]
   Genes: V3C99_014582
   Evidence: PMID 14579113

237. MAR07681
   3 acetylcholine [cytosol] + 2 ATP [cytosol] + 2 H2O [cytosol] → 3 acetylcholine [extracellular] + 2 ADP [cytosol] + 2 H+ [cytosol] + 2 Pi [cytosol]
   Genes: V3C99_009415

238. MAR01906
   acetylcholine [extracellular] + HCO3- [cytosol] + S-glutathionyl-ethacrynic acid [cytosol] ⇌ acetylcholine [cytosol] + HCO3- [extracellular] + S-glutathionyl-ethacrynic acid [extracellular]
   Genes: V3C99_014582
   Evidence: PMID 14579113

239. MAR08363
   acetylcholine [cytosol] ⇌ acetylcholine [nucleus]

240. Acetylcholine Secretion via Secretory Vesicle (ATP Driven) (MAR00058)
   acetylcholine [cytosol] + ATP [cytosol] + H2O [cytosol] → acetylcholine [extracellular] + ADP [cytosol] + H+ [cytosol] + Pi [cytosol]
   Genes: V3C99_009415
   Evidence: PMID 12827358, 15383652

241. MAR01904
   acetylcholine [extracellular] + glutathionyl-leukotriene C4 [cytosol] + HCO3- [cytosol] ⇌ acetylcholine [cytosol] + glutathionyl-leukotriene C4 [extracellular] + HCO3- [extracellular]
   Genes: V3C99_014582
   Evidence: PMID 14579113

242. MAR06111
   glutathionyl-leukotriene C4 [cytosol] + HCO3- [cytosol] + thyroxine [extracellular] ⇌ glutathionyl-leukotriene C4 [extracellular] + HCO3- [extracellular] + thyroxine [cytosol]
   Genes: V3C99_014582
   Evidence: PMID 14579113, 11076396

243. MAR06080
   glutathionyl-leukotriene C4 [cytosol] + HCO3- [cytosol] + tauroursodeoxycholate [extracellular] ⇌ glutathionyl-leukotriene C4 [extracellular] + HCO3- [extracellular] + tauroursodeoxycholate [cytosol]
   Genes: V3C99_014582
   Evidence: PMID 11076394, 11076396, 14579113

244. MAR06068
   glutathionyl-leukotriene C4 [cytosol] + HCO3- [cytosol] + lithocholate [extracellular] ⇌ glutathionyl-leukotriene C4 [extracellular] + HCO3- [extracellular] + lithocholate [cytosol]
   Genes: V3C99_014582
   Evidence: PMID 11076394, 11076396, 14579113

245. MAR06089
   glutathionyl-leukotriene C4 [cytosol] + HCO3- [cytosol] + sulfotaurolithocholate [extracellular] ⇌ glutathionyl-leukotriene C4 [extracellular] + HCO3- [extracellular] + sulfotaurolithocholate [cytosol]
   Genes: V3C99_014582
   Evidence: PMID 11076394, 11076396, 14579113

246. MAR06077
   glutathionyl-leukotriene C4 [cytosol] + HCO3- [cytosol] + ursodeoxycholate [extracellular] ⇌ glutathionyl-leukotriene C4 [extracellular] + HCO3- [extracellular] + ursodeoxycholate [cytosol]
   Genes: V3C99_014582
   Evidence: PMID 11076394, 11076396, 14579113

247. MAR06120
   glutathionyl-leukotriene C4 [cytosol] + HCO3- [cytosol] + prostaglandin E2 [extracellular] ⇌ glutathionyl-leukotriene C4 [extracellular] + HCO3- [extracellular] + prostaglandin E2 [cytosol]
   Genes: V3C99_014582
   Evidence: PMID 14579113, 11076396

248. MAR04433
   glutathionyl-leukotriene C4 [cytosol] + HCO3- [cytosol] + histamine [extracellular] ⇌ glutathionyl-leukotriene C4 [extracellular] + HCO3- [extracellular] + histamine [cytosol]
   Genes: V3C99_014582
   Evidence: PMID 14579113

249. Folate Transport by OATP (MAR09885)
   folate [extracellular] + HCO3- [cytosol] ⇌ folate [cytosol] + HCO3- [extracellular]
   Genes: V3C99_014582

250. Folate Transport by Oats (MAR09884)
   folate [extracellular] + sulfate [cytosol] ⇌ folate [cytosol] + sulfate [extracellular]
   Genes: V3C99_011097 or V3C99_016859

251. MAR08736
   oxalate [cytosol] + 2 sulfate [extracellular] → oxalate [extracellular] + 2 sulfate [cytosol]
   Genes: V3C99_009264 or V3C99_010285

252. MAR07902
   2 HCO3- [cytosol] + oxalate [extracellular] → 2 HCO3- [extracellular] + oxalate [cytosol]
   Genes: V3C99_009264 or V3C99_010285 or V3C99_016608

253. Cholic acid 3-sulfate transport via bicarbonate countertransport (MAR12172)
   HCO3- [cytosol] + Cholic acid 3-sulfate [extracellular] ⇌ HCO3- [extracellular] + Cholic acid 3-sulfate [cytosol]
   Genes: V3C99_014582
   Evidence: PMID 19131563

254. MAR06079
   HCO3- [cytosol] + S-glutathionyl-ethacrynic acid [cytosol] + ursodeoxycholate [extracellular] ⇌ HCO3- [extracellular] + S-glutathionyl-ethacrynic acid [extracellular] + ursodeoxycholate [cytosol]
   Genes: V3C99_014582
   Evidence: PMID 11076394, 11076396, 14579113

255. Chenodeoxycholic acid 3-sulfate transport via bicarbonate countertransport (MAR12182)
   HCO3- [cytosol] + sulfochenodeoxycholate [extracellular] ⇌ HCO3- [extracellular] + sulfochenodeoxycholate [cytosol]
   Genes: V3C99_014582
   Evidence: PMID 19131563

256. MAR06091
   HCO3- [cytosol] + S-glutathionyl-ethacrynic acid [cytosol] + sulfotaurolithocholate [extracellular] ⇌ HCO3- [extracellular] + S-glutathionyl-ethacrynic acid [extracellular] + sulfotaurolithocholate [cytosol]
   Genes: V3C99_014582
   Evidence: PMID 11076394, 11076396, 14579113

257. Glycochenodeoxycholic acid 3-sulfate via bicarbonate countertransport (MAR12238)
   HCO3- [cytosol] + Glycochenodeoxycholic acid 3-sulfate [extracellular] ⇌ HCO3- [extracellular] + Glycochenodeoxycholic acid 3-sulfate [cytosol]
   Genes: V3C99_014582
   Evidence: PMID 19131563

258. MAR06070
   HCO3- [cytosol] + lithocholate [extracellular] + S-glutathionyl-ethacrynic acid [cytosol] ⇌ HCO3- [extracellular] + lithocholate [cytosol] + S-glutathionyl-ethacrynic acid [extracellular]
   Genes: V3C99_014582
   Evidence: PMID 11076394, 11076396, 14579113

259. MAR06090
   HCO3- [cytosol] + S-glutathionyl-2-4-dinitrobenzene [cytosol] + sulfotaurolithocholate [extracellular] ⇌ HCO3- [extracellular] + S-glutathionyl-2-4-dinitrobenzene [extracellular] + sulfotaurolithocholate [cytosol]
   Genes: V3C99_014582
   Evidence: PMID 11076394, 11076396, 14579113

260. MAR06112
   HCO3- [cytosol] + S-glutathionyl-2-4-dinitrobenzene [cytosol] + thyroxine [extracellular] ⇌ HCO3- [extracellular] + S-glutathionyl-2-4-dinitrobenzene [extracellular] + thyroxine [cytosol]
   Genes: V3C99_014582
   Evidence: PMID 14579113, 11076396

261. MAR06069
   HCO3- [cytosol] + lithocholate [extracellular] + S-glutathionyl-2-4-dinitrobenzene [cytosol] ⇌ HCO3- [extracellular] + lithocholate [cytosol] + S-glutathionyl-2-4-dinitrobenzene [extracellular]
   Genes: V3C99_014582
   Evidence: PMID 11076394, 11076396, 14579113

262. MAR06093
   HCO3- [cytosol] + S-glutathionyl-2-4-dinitrobenzene [cytosol] + sulfochenodeoxycholate [extracellular] ⇌ HCO3- [extracellular] + S-glutathionyl-2-4-dinitrobenzene [extracellular] + sulfochenodeoxycholate [cytosol]
   Genes: V3C99_014582
   Evidence: PMID 11076394, 11076396, 14579113

263. MAR06118
   HCO3- [cytosol] + reverse triiodthyronine [extracellular] + S-glutathionyl-2-4-dinitrobenzene [cytosol] ⇌ HCO3- [extracellular] + reverse triiodthyronine [cytosol] + S-glutathionyl-2-4-dinitrobenzene [extracellular]
   Genes: V3C99_014582
   Evidence: PMID 14579113, 11076396

264. MAR01903
   HCO3- [cytosol] + serotonin [extracellular] + S-glutathionyl-ethacrynic acid [cytosol] ⇌ HCO3- [extracellular] + serotonin [cytosol] + S-glutathionyl-ethacrynic acid [extracellular]
   Genes: V3C99_014582
   Evidence: PMID 14579113

265. Glycocholic acid 3-sulfate transport via bicarbonate countertransport (MAR12235)
   HCO3- [cytosol] + Glycocholic acid 3-sulfate [extracellular] ⇌ HCO3- [extracellular] + Glycocholic acid 3-sulfate [cytosol]
   Genes: V3C99_014582
   Evidence: PMID 19131563

266. MAR06119
   HCO3- [cytosol] + reverse triiodthyronine [extracellular] + S-glutathionyl-ethacrynic acid [cytosol] ⇌ HCO3- [extracellular] + reverse triiodthyronine [cytosol] + S-glutathionyl-ethacrynic acid [extracellular]
   Genes: V3C99_014582
   Evidence: PMID 14579113, 11076396

267. MAR06073
   HCO3- [cytosol] + S-glutathionyl-ethacrynic acid [cytosol] + taurolithocholate [extracellular] ⇌ HCO3- [extracellular] + S-glutathionyl-ethacrynic acid [extracellular] + taurolithocholate [cytosol]
   Genes: V3C99_014582
   Evidence: PMID 11076394, 11076396, 14579113

268. MAR06088
   HCO3- [cytosol] + S-glutathionyl-ethacrynic acid [cytosol] + sulfoglycolithocholate [extracellular] ⇌ HCO3- [extracellular] + S-glutathionyl-ethacrynic acid [extracellular] + sulfoglycolithocholate [cytosol]
   Genes: V3C99_014582
   Evidence: PMID 11076394, 11076396, 14579113

269. Tauroursodeoxycholic acid 3-sulfate transport via bicarbonate countertransport (MAR12298)
   HCO3- [cytosol] + Tauroursodeoxycholic acid 3-sulfate [extracellular] ⇌ HCO3- [extracellular] + Tauroursodeoxycholic acid 3-sulfate [cytosol]
   Genes: V3C99_014582
   Evidence: PMID 19131563

270. MAR01900
   HCO3- [cytosol] + noradrenaline [extracellular] + S-glutathionyl-ethacrynic acid [cytosol] ⇌ HCO3- [extracellular] + noradrenaline [cytosol] + S-glutathionyl-ethacrynic acid [extracellular]
   Genes: V3C99_014582
   Evidence: PMID 14579113

271. Taurocholic acid 3-sulfate transport via bicarbonate countertransport (MAR12285)
   HCO3- [cytosol] + Taurocholic acid 3-sulfate [extracellular] ⇌ HCO3- [extracellular] + Taurocholic acid 3-sulfate [cytosol]
   Genes: V3C99_014582
   Evidence: PMID 19131563

272. MAR06116
   HCO3- [cytosol] + S-glutathionyl-ethacrynic acid [cytosol] + triiodothyronine [extracellular] ⇌ HCO3- [extracellular] + S-glutathionyl-ethacrynic acid [extracellular] + triiodothyronine [cytosol]
   Genes: V3C99_014582
   Evidence: PMID 14579113, 11076396

273. MAR01902
   HCO3- [cytosol] + serotonin [extracellular] + S-glutathionyl-2-4-dinitrobenzene [cytosol] ⇌ HCO3- [extracellular] + serotonin [cytosol] + S-glutathionyl-2-4-dinitrobenzene [extracellular]
   Genes: V3C99_014582
   Evidence: PMID 14579113

274. MAR06122
   HCO3- [cytosol] + prostaglandin E2 [extracellular] + S-glutathionyl-ethacrynic acid [cytosol] ⇌ HCO3- [extracellular] + prostaglandin E2 [cytosol] + S-glutathionyl-ethacrynic acid [extracellular]
   Genes: V3C99_014582
   Evidence: PMID 14579113, 11076396

275. MAR06078
   HCO3- [cytosol] + S-glutathionyl-2-4-dinitrobenzene [cytosol] + ursodeoxycholate [extracellular] ⇌ HCO3- [extracellular] + S-glutathionyl-2-4-dinitrobenzene [extracellular] + ursodeoxycholate [cytosol]
   Genes: V3C99_014582
   Evidence: PMID 11076394, 11076396, 14579113

276. Taurodeoxycholic acid 3-sulfate transport via bicarbonate countertransport (MAR12292)
   HCO3- [cytosol] + Taurodeoxycholic acid 3-sulfate [extracellular] ⇌ HCO3- [extracellular] + Taurodeoxycholic acid 3-sulfate [cytosol]
   Genes: V3C99_014582
   Evidence: PMID 19131563

277. MAR06081
   HCO3- [cytosol] + S-glutathionyl-2-4-dinitrobenzene [cytosol] + tauroursodeoxycholate [extracellular] ⇌ HCO3- [extracellular] + S-glutathionyl-2-4-dinitrobenzene [extracellular] + tauroursodeoxycholate [cytosol]
   Genes: V3C99_014582
   Evidence: PMID 11076394, 11076396, 14579113

278. MAR04434
   HCO3- [cytosol] + histamine [extracellular] + S-glutathionyl-2-4-dinitrobenzene [cytosol] ⇌ HCO3- [extracellular] + histamine [cytosol] + S-glutathionyl-2-4-dinitrobenzene [extracellular]
   Genes: V3C99_014582
   Evidence: PMID 14579113

279. Lithocholic acid 3-sulfate transport via bicarbonate countertransport (MAR12281)
   HCO3- [cytosol] + Lithocholic acid 3-sulfate [extracellular] ⇌ HCO3- [extracellular] + Lithocholic acid 3-sulfate [cytosol]
   Genes: V3C99_014582
   Evidence: PMID 19131563

280. MAR06094
   HCO3- [cytosol] + S-glutathionyl-ethacrynic acid [cytosol] + sulfochenodeoxycholate [extracellular] ⇌ HCO3- [extracellular] + S-glutathionyl-ethacrynic acid [extracellular] + sulfochenodeoxycholate [cytosol]
   Genes: V3C99_014582
   Evidence: PMID 11076394, 11076396, 14579113

281. Taurochenodeoxycholic acid 3-sulfate transport via bicarbonate countertransport (MAR12288)
   HCO3- [cytosol] + Taurochenodeoxycholic acid 3-sulfate [extracellular] ⇌ HCO3- [extracellular] + Taurochenodeoxycholic acid 3-sulfate [cytosol]
   Genes: V3C99_014582
   Evidence: PMID 19131563

282. MAR06072
   HCO3- [cytosol] + S-glutathionyl-2-4-dinitrobenzene [cytosol] + taurolithocholate [extracellular] ⇌ HCO3- [extracellular] + S-glutathionyl-2-4-dinitrobenzene [extracellular] + taurolithocholate [cytosol]
   Genes: V3C99_014582
   Evidence: PMID 11076394, 11076396, 14579113

283. Ursodeoxycholic acid 3-sulfate transport via bicarbonate countertransport (MAR12304)
   HCO3- [cytosol] + Ursodeoxycholic acid 3-sulfate [extracellular] ⇌ HCO3- [extracellular] + Ursodeoxycholic acid 3-sulfate [cytosol]
   Genes: V3C99_014582
   Evidence: PMID 19131563

284. MAR06113
   HCO3- [cytosol] + S-glutathionyl-ethacrynic acid [cytosol] + thyroxine [extracellular] ⇌ HCO3- [extracellular] + S-glutathionyl-ethacrynic acid [extracellular] + thyroxine [cytosol]
   Genes: V3C99_014582
   Evidence: PMID 14579113, 11076396

285. Glycodeoxycholic acid 3-sulfate via bicarbonate countertransport (MAR12241)
   HCO3- [cytosol] + Glycodeoxycholic acid 3-sulfate [extracellular] ⇌ HCO3- [extracellular] + Glycodeoxycholic acid 3-sulfate [cytosol]
   Genes: V3C99_014582
   Evidence: PMID 19131563

286. MAR06121
   HCO3- [cytosol] + prostaglandin E2 [extracellular] + S-glutathionyl-2-4-dinitrobenzene [cytosol] ⇌ HCO3- [extracellular] + prostaglandin E2 [cytosol] + S-glutathionyl-2-4-dinitrobenzene [extracellular]
   Genes: V3C99_014582
   Evidence: PMID 14579113, 11076396

287. MAR04435
   HCO3- [cytosol] + histamine [extracellular] + S-glutathionyl-ethacrynic acid [cytosol] ⇌ HCO3- [extracellular] + histamine [cytosol] + S-glutathionyl-ethacrynic acid [extracellular]
   Genes: V3C99_014582
   Evidence: PMID 14579113

288. Deoxycholic acid 3-sulfate transport via bicarbonate countertransport (MAR12196)
   HCO3- [cytosol] + Deoxycholic acid 3-sulfate [extracellular] ⇌ HCO3- [extracellular] + Deoxycholic acid 3-sulfate [cytosol]
   Genes: V3C99_014582
   Evidence: PMID 19131563

289. MAR06082
   HCO3- [cytosol] + S-glutathionyl-ethacrynic acid [cytosol] + tauroursodeoxycholate [extracellular] ⇌ HCO3- [extracellular] + S-glutathionyl-ethacrynic acid [extracellular] + tauroursodeoxycholate [cytosol]
   Genes: V3C99_014582
   Evidence: PMID 11076394, 11076396, 14579113

290. MAR06115
   HCO3- [cytosol] + S-glutathionyl-2-4-dinitrobenzene [cytosol] + triiodothyronine [extracellular] ⇌ HCO3- [extracellular] + S-glutathionyl-2-4-dinitrobenzene [extracellular] + triiodothyronine [cytosol]
   Genes: V3C99_014582
   Evidence: PMID 14579113, 11076396

291. Glycoursodeoxycholic acid 3-sulfate via bicarbonate countertransport (MAR12244)
   HCO3- [cytosol] + Glycoursodeoxycholic acid 3-sulfate [extracellular] ⇌ HCO3- [extracellular] + Glycoursodeoxycholic acid 3-sulfate [cytosol]
   Genes: V3C99_014582
   Evidence: PMID 19131563

292. Glycoursodeoxycholic acid 3-sulfate ABC bile acid transporter (MAR12243)
   ATP [cytosol] + H2O [cytosol] + Glycoursodeoxycholic acid 3-sulfate [cytosol] → ADP [cytosol] + H+ [cytosol] + Pi [cytosol] + Glycoursodeoxycholic acid 3-sulfate [extracellular]
   Genes: V3C99_002790 or V3C99_008223 or V3C99_008229 or V3C99_008672 or V3C99_008675 or V3C99_017265
   Evidence: PMID 19131563, 25210150

293. MAR06797
   triiodothyronine [cytosol] ⇌ triiodothyronine [endoplasmic reticulum]

294. Deoxycholic acid 3-sulfate ABC bile acid transporter (MAR12195)
   ATP [cytosol] + H2O [cytosol] + Deoxycholic acid 3-sulfate [cytosol] → ADP [cytosol] + H+ [cytosol] + Pi [cytosol] + Deoxycholic acid 3-sulfate [extracellular]
   Genes: V3C99_002790 or V3C99_008223 or V3C99_008229 or V3C99_008672 or V3C99_008675 or V3C99_017265
   Evidence: PMID 19131563, 25210150

295. MAR04999
   histamine [cytosol] ⇌ histamine [extracellular]
   Genes: V3C99_005356
   Evidence: PMID 12883891

296. MAR07633
   2 ATP [cytosol] + 2 H2O [cytosol] + 3 histamine [cytosol] → 2 ADP [cytosol] + 2 H+ [cytosol] + 3 histamine [extracellular] + 2 Pi [cytosol]
   Genes: V3C99_017761

297. Histamine Secretion via Secretory Vesicle (ATP Driven) (MAR01442)
   ATP [cytosol] + H2O [cytosol] + histamine [cytosol] → ADP [cytosol] + H+ [cytosol] + histamine [extracellular] + Pi [cytosol]
   Genes: V3C99_017761
   Evidence: PMID 12827358, 15383652

298. Transport of Prostaglandin E2, Endoplasmatic Reticulum (MAR11366)
   prostaglandin E2 [endoplasmic reticulum] ⇌ prostaglandin E2 [cytosol]

299. Transport of Prostaglandin E2, Mitochondrial (MAR11367)
   prostaglandin E2 [mitochondria] ⇌ prostaglandin E2 [cytosol]

300. Glycodeoxycholic acid 3-sulfate ABC bile acid transporter (MAR12240)
   ATP [cytosol] + H2O [cytosol] + Glycodeoxycholic acid 3-sulfate [cytosol] → ADP [cytosol] + H+ [cytosol] + Pi [cytosol] + Glycodeoxycholic acid 3-sulfate [extracellular]
   Genes: V3C99_002790 or V3C99_008223 or V3C99_008229 or V3C99_008672 or V3C99_008675 or V3C99_017265
   Evidence: PMID 19131563, 25210150

301. MAR06055
   thyroxine [cytosol] ⇌ thyroxine [extracellular]
   Genes: V3C99_001827
   Evidence: PMID 12883891, 12856180, 11023036, 1554704, 18021224, 4553030, 793184, 8725559, 8781017, 12739169

302. Ursodeoxycholic acid 3-sulfate ABC bile acid transporter (MAR12303)
   ATP [cytosol] + H2O [cytosol] + Ursodeoxycholic acid 3-sulfate [cytosol] → ADP [cytosol] + H+ [cytosol] + Pi [cytosol] + Ursodeoxycholic acid 3-sulfate [extracellular]
   Genes: V3C99_002790 or V3C99_008223 or V3C99_008229 or V3C99_008672 or V3C99_008675 or V3C99_017265
   Evidence: PMID 19131563, 25210150

303. Transprot of Taurolithocholate, Peroxisomal (MAR11365)
   taurolithocholate [cytosol] ⇌ taurolithocholate [peroxisome]

304. Taurochenodeoxycholic acid 3-sulfate ABC bile acid transporter (MAR12287)
   ATP [cytosol] + H2O [cytosol] + Taurochenodeoxycholic acid 3-sulfate [cytosol] → ADP [cytosol] + H+ [cytosol] + Pi [cytosol] + Taurochenodeoxycholic acid 3-sulfate [extracellular]
   Genes: V3C99_002790 or V3C99_008223 or V3C99_008229 or V3C99_008672 or V3C99_008675 or V3C99_017265
   Evidence: PMID 19131563, 25210150

305. Transport of Bile Acid, Sulfochenodeoxycholate, Active Transport (MAR10454)
   ATP [cytosol] + H2O [cytosol] + sulfochenodeoxycholate [cytosol] → ADP [cytosol] + H+ [cytosol] + Pi [cytosol] + sulfochenodeoxycholate [extracellular]
   Genes: V3C99_002790 or V3C99_008223 or V3C99_008229 or V3C99_008672 or V3C99_008675 or V3C99_017265
   Evidence: PMID 19498215

306. MAR05439
   2 Na+ [extracellular] + sulfochenodeoxycholate [extracellular] → 2 Na+ [cytosol] + sulfochenodeoxycholate [cytosol]
   Genes: V3C99_000669 or V3C99_010964
   Evidence: PMID 11076396, 11819755, 17404808, 6384004

307. Lithocholic acid 3-sulfate ABC bile acid transporter (MAR12280)
   ATP [cytosol] + H2O [cytosol] + Lithocholic acid 3-sulfate [cytosol] → ADP [cytosol] + H+ [cytosol] + Pi [cytosol] + Lithocholic acid 3-sulfate [extracellular]
   Genes: V3C99_002790 or V3C99_008223 or V3C99_008229 or V3C99_008672 or V3C99_008675 or V3C99_017265
   Evidence: PMID 19131563, 25210150

308. Taurodeoxycholic acid 3-sulfate ABC bile acid transporter (MAR12291)
   ATP [cytosol] + H2O [cytosol] + Taurodeoxycholic acid 3-sulfate [cytosol] → ADP [cytosol] + H+ [cytosol] + Pi [cytosol] + Taurodeoxycholic acid 3-sulfate [extracellular]
   Genes: V3C99_002790 or V3C99_008223 or V3C99_008229 or V3C99_008672 or V3C99_008675 or V3C99_017265
   Evidence: PMID 19131563, 25210150

309. Transport of Bile Acid, Ursodeoxycholate, Active Transport (MAR10453)
   ATP [cytosol] + H2O [cytosol] + ursodeoxycholate [cytosol] → ADP [cytosol] + H+ [cytosol] + Pi [cytosol] + ursodeoxycholate [extracellular]
   Genes: V3C99_010198 or V3C99_017265
   Evidence: PMID 19498215

310. Ursodeoxycholic acid transport via sodium cotransport (MAR12307)
   2 Na+ [extracellular] + ursodeoxycholate [extracellular] → 2 Na+ [cytosol] + ursodeoxycholate [cytosol]
   Genes: V3C99_000669 or V3C99_010964
   Evidence: PMID 25210150, 26579438

311. MAR06243
   serotonin [cytosol] ⇌ serotonin [extracellular]
   Genes: V3C99_005356
   Evidence: PMID 12883891

312. MAR06244
   2 K+ [cytosol] + 2 Na+ [extracellular] + serotonin [extracellular] → 2 K+ [extracellular] + 2 Na+ [cytosol] + serotonin [cytosol]
   Genes: V3C99_006008

313. MAR09612
   Na+ [extracellular] + serotonin [extracellular] → Na+ [cytosol] + serotonin [cytosol]

314. Taurocholic acid 3-sulfate ABC bile acid transporter (MAR12284)
   ATP [cytosol] + H2O [cytosol] + Taurocholic acid 3-sulfate [cytosol] → ADP [cytosol] + H+ [cytosol] + Pi [cytosol] + Taurocholic acid 3-sulfate [extracellular]
   Genes: V3C99_002790 or V3C99_008223 or V3C99_008229 or V3C99_008672 or V3C99_008675 or V3C99_017265
   Evidence: PMID 19131563, 25210150

315. MAR06241
   noradrenaline [cytosol] ⇌ noradrenaline [extracellular]
   Genes: V3C99_005356
   Evidence: PMID 12883891

316. MAR06242
   2 Na+ [extracellular] + noradrenaline [extracellular] → 2 Na+ [cytosol] + noradrenaline [cytosol]
   Genes: V3C99_002815

317. MAR07637
   2 ATP [cytosol] + 2 H2O [cytosol] + 3 noradrenaline [cytosol] → 2 ADP [cytosol] + 2 H+ [cytosol] + 3 noradrenaline [extracellular] + 2 Pi [cytosol]
   Genes: V3C99_017761

318. MAR09615
   Na+ [extracellular] + noradrenaline [extracellular] → Na+ [cytosol] + noradrenaline [cytosol]
   Genes: V3C99_002815

319. Secretion of Noradrenaline  via Secretory Vesicle (ATP Driven) (MAR01555)
   ATP [cytosol] + H2O [cytosol] + noradrenaline [cytosol] → ADP [cytosol] + H+ [cytosol] + noradrenaline [extracellular] + Pi [cytosol]
   Genes: V3C99_017761
   Evidence: PMID 12827358, 15383652

320. Tauroursodeoxycholic acid 3-sulfate ABC bile acid transporter (MAR12297)
   ATP [cytosol] + H2O [cytosol] + Tauroursodeoxycholic acid 3-sulfate [cytosol] → ADP [cytosol] + H+ [cytosol] + Pi [cytosol] + Tauroursodeoxycholic acid 3-sulfate [extracellular]
   Genes: V3C99_002790 or V3C99_008223 or V3C99_008229 or V3C99_008672 or V3C99_008675 or V3C99_017265
   Evidence: PMID 19131563, 25210150

321. MAR06257
   reverse triiodthyronine [cytosol] ⇌ reverse triiodthyronine [extracellular]
   Genes: V3C99_001827
   Evidence: PMID 12883891, 12856180, 11023036, 1554704, 18021224, 4553030, 793184, 8725559, 8781017, 12739169

322. Glycocholic acid 3-sulfate ABC bile acid transporter (MAR12234)
   ATP [cytosol] + H2O [cytosol] + Glycocholic acid 3-sulfate [cytosol] → ADP [cytosol] + H+ [cytosol] + Pi [cytosol] + Glycocholic acid 3-sulfate [extracellular]
   Genes: V3C99_002790 or V3C99_008223 or V3C99_008229 or V3C99_008672 or V3C99_008675 or V3C99_017265
   Evidence: PMID 19131563, 25210150

323. Transport of Lithocholate, Active Transport (MAR10010)
   ATP [cytosol] + H2O [cytosol] + lithocholate [cytosol] → ADP [cytosol] + H+ [cytosol] + lithocholate [extracellular] + Pi [cytosol]
   Genes: V3C99_010198 or V3C99_017265 or V3C99_019165
   Evidence: PMID 19498215

324. Transport of Lithocholate, Sodium Symport (MAR10011)
   lithocholate [cytosol] + Na+ [cytosol] ⇌ lithocholate [extracellular] + Na+ [extracellular]
   Genes: V3C99_000669
   Evidence: PMID 19498215

325. Transport of Lithocholate, Intracellular (MAR10012)
   lithocholate [endoplasmic reticulum] ⇌ lithocholate [cytosol]

326. Transport of Lithocholate, Intracellular (MAR10013)
   lithocholate [peroxisome] ⇌ lithocholate [cytosol]

327. MAR06392
   ATP [cytosol] + H2O [cytosol] + sulfotaurolithocholate [cytosol] → ADP [cytosol] + H+ [cytosol] + Pi [cytosol] + sulfotaurolithocholate [extracellular]
   Genes: V3C99_017265
   Evidence: PMID 17404808

328. Glycochenodeoxycholic acid 3-sulfate ABC bile acid transporter (MAR12237)
   ATP [cytosol] + H2O [cytosol] + Glycochenodeoxycholic acid 3-sulfate [cytosol] → ADP [cytosol] + H+ [cytosol] + Pi [cytosol] + Glycochenodeoxycholic acid 3-sulfate [extracellular]
   Genes: V3C99_002790 or V3C99_008223 or V3C99_008229 or V3C99_008672 or V3C99_008675 or V3C99_017265
   Evidence: PMID 19131563, 25210150

329. Cholic acid 3-sulfate ABC bile acid transporter (MAR12171)
   ATP [cytosol] + H2O [cytosol] + Cholic acid 3-sulfate [cytosol] → ADP [cytosol] + H+ [cytosol] + Pi [cytosol] + Cholic acid 3-sulfate [extracellular]
   Genes: V3C99_002790 or V3C99_008223 or V3C99_008229 or V3C99_008672 or V3C99_008675 or V3C99_017265
   Evidence: PMID 19131563, 25210150

330. MAR06531
   2 chloride [extracellular] + oxalate [cytosol] → 2 chloride [cytosol] + oxalate [extracellular]
   Genes: V3C99_009264 or V3C99_010285

331. MAR06331
   oxalate [cytosol] + Pi [mitochondria] → oxalate [mitochondria] + Pi [cytosol]
   Genes: V3C99_001395
   Evidence: PMID 14598172, 10585886, 4424886, 4441366, 5099217, 8329439

332. MAR06530
   chloride [extracellular] + 2 sulfate [cytosol] → chloride [cytosol] + 2 sulfate [extracellular]
   Genes: V3C99_009264 or V3C99_010285

333. MAR09590
   2 H+ [extracellular] + sulfate [extracellular] → 2 H+ [cytosol] + sulfate [cytosol]
   Genes: V3C99_009264 or V3C99_010285 or V3C99_016608

334. MAR04863
   succinate [cytosol] + sulfate [mitochondria] ⇌ succinate [mitochondria] + sulfate [cytosol]
   Genes: V3C99_001395
   Evidence: PMID 14598172, 10585886, 4424886, 4441366, 5099217, 8329439

335. MAR04864
   succinate [cytosol] + sulfite [mitochondria] ⇌ succinate [mitochondria] + sulfite [cytosol]
   Genes: V3C99_001395
   Evidence: PMID 14598172, 10585886, 4424886, 4441366, 5099217, 8329439

336. MAR03951
   Na+ [cytosol] + sulfite [cytosol] ⇌ Na+ [extracellular] + sulfite [extracellular]

337. Transport of Methylmalonate, Antiport with Sulphite (MAR10363)
   methylmalonate [cytosol] + sulfite [extracellular] ⇌ sulfite [cytosol] + methylmalonate [extracellular]
   Evidence: PMID 18213522

338. Transport of Methylmalonate, Antiport with Sulphate (MAR10364)
   methylmalonate [cytosol] + sulfate [extracellular] ⇌ sulfate [cytosol] + methylmalonate [extracellular]
   Evidence: PMID 18213522

339. Transport of Methylmalonate, Antiport with Thio-Sulphate (MAR10365)
   methylmalonate [cytosol] + thiosulfate [extracellular] ⇌ thiosulfate [cytosol] + methylmalonate [extracellular]
   Evidence: PMID 18213522